A KEGG organism pathway
Organism: Ursus americanus (American black bear) (Eukaryotes > Animals > Mammals > Carnivora)
Projected from a reference pathway through KEGG orthologs, so not all of it need apply to this organism.

## Interactions and regulation (reference wiring, genes placed by orthology)
Key: -> activation, -| inhibition, => induced expression, =| repressed expression, --- binding, -+- dissociation, ..> indirect effect, -/- lost interaction, ... state change.
ITPR1/ITPR3 is linked to NOS1 and CALM3 group (CALM3, CALM2, CALML6, CALM1, CALML4, CALML3, 123802291 [CALM]) via Calcium cation
CALM3 group -> CAMK2G group (CAMK2G, CAMK2B, CAMK2D, CAMK2A)
CAMK2G group -> NOS1 (phosphorylation)
CAMK2G group -> MAPK3/MAPK1 (indirect effect)
NOS1 is linked to MAPK3/MAPK1 and RASD1 via Nitric oxide
NOS1 --- C2H1orf226
C2H1orf226 --- RASD1
RASD1 -> GNAI1 group (GNAI1, GNAI3, GNAI2, GNAO1, GNB1, GNB2, GNB3, GNB4, GNB5, GNG2, GNG3, GNG4, GNG5, GNG7, GNG8, GNG10, GNG11, GNG14, GNG12, GNG13, GNGT1, GNGT2, 123787748 [GNG5], 123776695 [GNG10])
GNAI1 group -> MAPK3/MAPK1 (indirect effect)
MAPK3/MAPK1 -> RPS6KA5 (phosphorylation)
RPS6KA5 -> CREB1 (phosphorylation)
CREB1 => PER1/PER2; FOS
RYR1/RYR2/RYR3 is linked to NOS1 and CALM3 group via Calcium cation
L-Glutamate is linked to GRIA1 group (GRIA1, GRIA2, GRIA3, GRIA4) and GRIN1 group (GRIN1, GRIN2A, GRIN2B, GRIN2C, GRIN2D) (relation type not given)
GRIN1 group is linked to NOS1 and CALM3 group via Calcium cation
GRIN1 group -> CACNA1G/CACNA1H/CACNA1I (indirect effect)
CACNA1G/CACNA1H/CACNA1I is linked to NOS1 and CALM3 group via Calcium cation
GRIA1 group -> GRIN1 group (indirect effect)
GRIN1 group -> CACNA1C/CACNA1D (indirect effect)
CACNA1C/CACNA1D is linked to CALM3 group and NOS1 via Calcium cation
NOS1 is linked to GUCY1A2 group (GUCY1A2, GUCY1A1, GUCY1B1, 123791794 [GUCY1B]) via Nitric oxide
GUCY1A2 group is linked to PRKG1/PRKG2 via 3',5'-Cyclic GMP
PRKG1/PRKG2 -> CREB1 (indirect effect)
ADCYAP1 -> ADCYAP1R1
ADCYAP1R1 -> GNAS group (GNAS, GNB1, GNB2, GNB3, GNB4, GNB5, GNG2, GNG3, GNG4, GNG5, GNG7, GNG8, GNG10, GNG11, GNG14, GNG12, GNG13, GNGT1, GNGT2, 123803297 [GNAS], 123787748 [GNG5], 123776695 [GNG10])
GNAS group -> ADCY1 group (ADCY1, ADCY2, ADCY3, ADCY4, ADCY5, ADCY6, ADCY7, ADCY8, ADCY9, ADCY10, 123779184 [ADCY10])
ADCY1 group is linked to PRKACB/PRKACA via 3',5'-Cyclic AMP
PRKACB/PRKACA -> CREB1 (phosphorylation)
PRKACB/PRKACA -> RPS6KA5 (indirect effect)
ADCYAP1R1 -> GNAS/123803297 [GNAS]
GNAS/123803297 [GNAS] -> ADCY1 group
GNAS/123803297 [GNAS] -+- GNB1 group (GNB1, GNB2, GNB3, GNB4, GNB5, GNG2, GNG3, GNG4, GNG5, GNG7, GNG8, GNG10, GNG11, GNG14, GNG12, GNG13, GNGT1, GNGT2, 123787748 [GNG5], 123776695 [GNG10])
GNB1 group -> MAPK3/MAPK1 (indirect effect)
RASD1 -| GNB1 group; PRKACB/PRKACA (indirect effect)
Melatonin is linked to MTNR1A (relation type not given)
MTNR1A -> GNAI3 group (GNAI1, GNAI3, GNAI2, GNB1, GNB2, GNB3, GNB4, GNB5, GNG2, GNG3, GNG4, GNG5, GNG7, GNG8, GNG10, GNG11, GNG14, GNG12, GNG13, GNGT1, GNGT2, 123787748 [GNG5], 123776695 [GNG10])
GNAI3 group -| ADCY1 group
GNAI3 group -> KCNJ3 group (KCNJ3, KCNJ6, KCNJ9, KCNJ5)
GNAQ group (GNAQ, GNB1, GNB2, GNB3, GNB4, GNB5, GNG2, GNG3, GNG4, GNG5, GNG7, GNG8, GNG10, GNG11, GNG14, GNG12, GNG13, GNGT1, GNGT2, 123787748 [GNG5], 123776695 [GNG10]) -> PLCB3 group (PLCB3, PLCB1, PLCB4, PLCB2)
PLCB3 group is linked to PRKCA/PRKCB/PRKCG via Diacylglycerol

## Genes
CALM3 (123778741): calmodulin-3 [K02183]
CALM2 (123785908): calmodulin-2 [K02183]
CALML6 (123796079): calmodulin-like protein 6 [K02183]
CALM1 (123798898): calmodulin-1 [K02183]
CALML4 (123800842): calmodulin-like protein 4 isoform X1 [K02183]
123802291: calmodulin-like [K02183]
CALML3 (123802321): calmodulin-like protein 3 [K02183]
PER2 (123790014): period circadian protein homolog 2 [K02633]
PRKCA (123803224): protein kinase C alpha type isoform X1 [K02677; EC 2.7.11.13]
MTNR1A (123784565): melatonin receptor type 1A [K04285]
PRKACB (123795272): cAMP-dependent protein kinase catalytic subunit beta isoform X1 [K04345; EC 2.7.11.11]
PRKACA (123801768): cAMP-dependent protein kinase catalytic subunit alpha [K04345; EC 2.7.11.11]
GNG14 (123777697): putative guanine nucleotide-binding protein G(I)/G(S)/G(O) subunit gamma-14 [K04347]
GNG12 (123795327): guanine nucleotide-binding protein G(I)/G(S)/G(O) subunit gamma-12 [K04347]
MAPK3 (123784602): mitogen-activated protein kinase 3 [K04371; EC 2.7.11.24]
MAPK1 (123795639): mitogen-activated protein kinase 1 [K04371; EC 2.7.11.24]
FOS (123798968): proto-oncogene c-Fos [K04379]
RPS6KA5 (123798894): ribosomal protein S6 kinase alpha-5 isoform X1 [K04445; EC 2.7.11.1]
CAMK2G (123782837): calcium/calmodulin-dependent protein kinase type II subunit gamma isoform X1 [K04515; EC 2.7.11.17]
CAMK2B (123789460): calcium/calmodulin-dependent protein kinase type II subunit beta isoform X1 [K04515; EC 2.7.11.17]
CAMK2D (123793341): calcium/calmodulin-dependent protein kinase type II subunit delta isoform X1 [K04515; EC 2.7.11.17]
CAMK2A (123803651): calcium/calmodulin-dependent protein kinase type II subunit alpha isoform X1 [K04515; EC 2.7.11.17]
GNAO1 (123798421): guanine nucleotide-binding protein G(o) subunit alpha isoform X1 [K04534]
GNB1 (123796116): guanine nucleotide-binding protein G(I)/G(S)/G(T) subunit beta-1 [K04536]
GNB2 (123777259): guanine nucleotide-binding protein G(I)/G(S)/G(T) subunit beta-2 [K04537]
GNB4 (123786411): guanine nucleotide-binding protein subunit beta-4 [K04538]
GNB5 (123801797): guanine nucleotide-binding protein subunit beta-5 isoform X1 [K04539]
GNG3 (123789819): guanine nucleotide-binding protein G(I)/G(S)/G(O) subunit gamma-3 [K04540]
GNG4 (123783123): guanine nucleotide-binding protein G(I)/G(S)/G(O) subunit gamma-4 [K04541]
123787748: guanine nucleotide-binding protein G(I)/G(S)/G(O) subunit gamma-5-like [K04542]
GNG5 (123795269): guanine nucleotide-binding protein G(I)/G(S)/G(O) subunit gamma-5 [K04542]
GNG7 (123793984): guanine nucleotide-binding protein G(I)/G(S)/G(O) subunit gamma-7 [K04543]
GNG8 (123778756): guanine nucleotide-binding protein G(I)/G(S)/G(O) subunit gamma-8 [K04544]
123776695: guanine nucleotide-binding protein G(I)/G(S)/G(O) subunit gamma-10 [K04545]
GNG10 (123803383): guanine nucleotide-binding protein G(I)/G(S)/G(O) subunit gamma-10 [K04545]
GNG11 (123789281): guanine nucleotide-binding protein G(I)/G(S)/G(O) subunit gamma-11 [K04546]
GNG13 (123783660): guanine nucleotide-binding protein G(I)/G(S)/G(O) subunit gamma-13 [K04547]
GNGT1 (123789282): guanine nucleotide-binding protein G(T) subunit gamma-T1 [K04548]
GNGT2 (123802847): guanine nucleotide-binding protein G(I)/G(S)/G(O) subunit gamma-T2 [K04549]
ADCYAP1R1 (123789095): pituitary adenylate cyclase-activating polypeptide type I receptor isoform X1 [K04587]
GNAI1 (123789354): guanine nucleotide-binding protein G(i) subunit alpha-1 [K04630]
GNAI3 (123795104): guanine nucleotide-binding protein G(i) subunit alpha-3 [K04630]
GNAI2 (123798684): guanine nucleotide-binding protein G(i) subunit alpha-2 [K04630]
GNAS (123803290): LOW QUALITY PROTEIN: guanine nucleotide-binding protein G(s) subunit alpha isoforms XLas-like [K04632]
123803297: neuroendocrine secretory protein 55 [K04632]
GNAQ (123781527): guanine nucleotide-binding protein G(q) subunit alpha isoform X1 [K04634]
CACNA1C (123777895): voltage-dependent L-type calcium channel subunit alpha-1C [K04850]
CACNA1D (123798762): voltage-dependent L-type calcium channel subunit alpha-1D isoform X1 [K04851]
CACNA1G (123776816): voltage-dependent T-type calcium channel subunit alpha-1G isoform X1 [K04854]
CACNA1H (123783795): LOW QUALITY PROTEIN: voltage-dependent T-type calcium channel subunit alpha-1H [K04855]
CACNA1I (123780748): voltage-dependent T-type calcium channel subunit alpha-1I [K04856]
ITPR1 (123799165): inositol 1,4,5-trisphosphate receptor type 1 isoform X1 [K04958]
ITPR3 (123790908): inositol 1,4,5-trisphosphate receptor type 3 [K04960]
RYR1 (123784559): ryanodine receptor 1 [K04961]
RYR2 (123795526): ryanodine receptor 2 [K04962]
RYR3 (123803932): LOW QUALITY PROTEIN: ryanodine receptor 3 [K04963]
KCNJ3 (123781945): G protein-activated inward rectifier potassium channel 1 [K04997]
KCNJ5 (123783193): G protein-activated inward rectifier potassium channel 4 [K04999]
KCNJ6 (123802678): G protein-activated inward rectifier potassium channel 2 [K05000]
KCNJ9 (123783535): G protein-activated inward rectifier potassium channel 3 [K05002]
GRIA1 (123788517): glutamate receptor 1 isoform X1 [K05197]
GRIA2 (123793191): glutamate receptor 2 [K05198]
GRIA3 (123797198): LOW QUALITY PROTEIN: glutamate receptor 3 [K05199]
GRIA4 (123792514): glutamate receptor 4 isoform X1 [K05200]
GRIN1 (123796318): glutamate receptor ionotropic, NMDA 1 isoform X1 [K05208]
GRIN2A (123783633): glutamate receptor ionotropic, NMDA 2A [K05209]
GRIN2B (123781746): glutamate receptor ionotropic, NMDA 2B [K05210]
GRIN2C (123803192): glutamate receptor ionotropic, NMDA 2C [K05211]
GRIN2D (123776356): glutamate receptor ionotropic, NMDA 2D [K05212]
ADCYAP1 (123782079): pituitary adenylate cyclase-activating polypeptide [K05262]
PLCB3 (123778465): 1-phosphatidylinositol 4,5-bisphosphate phosphodiesterase beta-3 [K05858; EC 3.1.4.11]
PLCB1 (123799710): 1-phosphatidylinositol 4,5-bisphosphate phosphodiesterase beta-1 isoform X1 [K05858; EC 3.1.4.11]
PLCB4 (123799736): 1-phosphatidylinositol 4,5-bisphosphate phosphodiesterase beta-4 [K05858; EC 3.1.4.11]
PLCB2 (123804253): 1-phosphatidylinositol 4,5-bisphosphate phosphodiesterase beta-2 isoform X1 [K05858; EC 3.1.4.11]
CREB1 (123798247): cyclic AMP-responsive element-binding protein 1 isoform X1 [K05870]
PRKG1 (123795560): cGMP-dependent protein kinase 1 isoform X1 [K07376; EC 2.7.11.12]
GNB3 (123781583): guanine nucleotide-binding protein G(I)/G(S)/G(T) subunit beta-3 [K07825]
GNG2 (123800611): guanine nucleotide-binding protein G(I)/G(S)/G(O) subunit gamma-2 [K07826]
RASD1 (123779739): RAS, dexamethasone-induced Ras-related protein 1 [K07843]
ADCY1 (123789481): adenylate cyclase type 1 [K08041; EC 4.6.1.1]
ADCY2 (123791264): adenylate cyclase type 2 isoform X1 [K08042; EC 4.6.1.1]
ADCY3 (123799951): adenylate cyclase type 3 [K08043; EC 4.6.1.1]
ADCY4 (123795737): adenylate cyclase type 4 isoform X1 [K08044; EC 4.6.1.1]
ADCY5 (123802178): adenylate cyclase type 5 [K08045; EC 4.6.1.1]
ADCY6 (123794794): adenylate cyclase type 6 [K08046; EC 4.6.1.1]
ADCY7 (123798393): adenylate cyclase type 7 isoform X1 [K08047; EC 4.6.1.1]
ADCY8 (123801897): adenylate cyclase type 8 [K08048; EC 4.6.1.1]
ADCY9 (123783548): adenylate cyclase type 9 [K08049; EC 4.6.1.1]
123779184: adenylate cyclase type 10-like [K11265; EC 4.6.1.1]
ADCY10 (123792175): adenylate cyclase type 10 [K11265; EC 4.6.1.1]
GUCY1A2 (123792519): guanylate cyclase soluble subunit alpha-2 [K12318; EC 4.6.1.2]
GUCY1A1 (123793196): guanylate cyclase soluble subunit alpha-1 [K12318; EC 4.6.1.2]
123791794: guanylate cyclase soluble subunit beta-2-like [K12319; EC 4.6.1.2]
GUCY1B1 (123793195): guanylate cyclase soluble subunit beta-1 isoform X1 [K12319; EC 4.6.1.2]
NOS1 (123778556): nitric oxide synthase, brain [K13240; EC 1.14.13.39]
C2H1orf226 (123800160): uncharacterized protein C1orf226 homolog isoform X1 [K16513]
PRKG2 (123787502): cGMP-dependent protein kinase 2 [K19477; EC 2.7.11.12]
PRKCB (123778823): protein kinase C beta type isoform X1 [K19662; EC 2.7.11.13]
PRKCG (123786995): protein kinase C gamma type [K19663; EC 2.7.11.13]
PER1 (123792116): period circadian protein homolog 1 [K21944]

The pathway described above: Circadian entrainment - Ursus americanus (American black bear)
KEGG pathway uar04713
Class: Organismal Systems > Environmental adaptation
